Polypeptide chain elongation in Histidinibacterium lentulum

Class: Protein biosynthesis. Proteins placed by automatic annotation (unreviewed entries).

Other members. Genes: efp (EAT49_12205, A0A3N2R1B0)
